Pathway: Carbon fixation in photosynthetic organisms - Tatumella sp. TA1
KEGG pathway tatu00710
Organism: Tatumella sp. TA1 (Prokaryotes > Bacteria > Enterobacteria > Tatumella)
Projected from a reference pathway through KEGG orthologs, so not all of it need apply to this organism.
Only part of this genome's gene assignments is listed here.
Class: Metabolism > Energy metabolism

[Reactions]
* 3-Phospho-D-glyceroyl phosphate => D-Glyceraldehyde 3-phosphate. D-Glyceraldehyde 3-phosphate + Orthophosphate + NAD+ <=> 3-Phospho-D-glyceroyl phosphate + NADH + H+ (R01061, EC 1.2.1.12). Catalysed by glyceraldehyde 3-phosphate dehydrogenase (phosphorylating): EFZ10_06860.
* D-Fructose 1,6-bisphosphate => D-Fructose 6-phosphate. D-Fructose 1,6-bisphosphate + H2O <=> D-Fructose 6-phosphate + Orthophosphate (R00762, EC 3.1.3.11). Catalysed by fructose-1,6-bisphosphatase II: glpX (EFZ10_15240); fructose-1,6-bisphosphatase I: EFZ10_02410.
* D-Fructose 6-phosphate + D-Glyceraldehyde 3-phosphate <=> D-Erythrose 4-phosphate + D-Xylulose 5-phosphate (R01067, EC 2.2.1.1). Catalysed by transketolase: tkt (EFZ10_12480).
* D-Erythrose 4-phosphate + D-Fructose 6-phosphate => Sedoheptulose 7-phosphate + D-Glyceraldehyde 3-phosphate. Sedoheptulose 7-phosphate + D-Glyceraldehyde 3-phosphate <=> D-Erythrose 4-phosphate + D-Fructose 6-phosphate (R08575, EC 2.2.1.2). Catalysed by transaldolase: tal (EFZ10_02730).
* Sedoheptulose 7-phosphate + D-Glyceraldehyde 3-phosphate <=> D-Ribose 5-phosphate + D-Xylulose 5-phosphate (R01641, EC 2.2.1.1). Catalysed by transketolase: tkt.
* D-Ribose 5-phosphate <=> D-Ribulose 5-phosphate (R01056, EC 5.3.1.6). Catalysed by ribose 5-phosphate isomerase A: rpiA (EFZ10_12440).
* Oxaloacetate => Phosphoenolpyruvate. ATP + Oxaloacetate <=> ADP + Phosphoenolpyruvate + CO2 (R00341, EC 4.1.1.49). Catalysed by phosphoenolpyruvate carboxykinase (ATP): pckA (EFZ10_00275).
